Organism: Cupriavidus necator N-1, genome GCF_000219215.1 (Betaproteobacteria); 11 of 11 orthologous groups of one pathway present.

- MurA, UDP-N-acetylglucosamine enolpyruvyl transferase (COG0766; EC 2.5.1.7): CNE_RS16415 (WP_013958206.1, 416 aa), CNE_RS41250 (WP_148271737.1, 181 aa)
- MurB, UDP-N-acetylmuramate dehydrogenase (COG0812; 1.3.1.98): CNE_RS14715 (WP_013957891.1, 336 aa), CNE_RS31610 (WP_013958797.1, 288 aa)
- MurC, UDP-N-acetylmuramate-alanine ligase (COG0773; EC 6.3.2.8): CNE_RS15245 (WP_041228133.1, 461 aa), CNE_RS15680 (WP_013958072.1, 477 aa)
- MurD, UDP-N-acetylmuramoylalanine-D-glutamate ligase (COG0771; EC 6.3.2.9): CNE_RS15695 (WP_013958075.1, 503 aa)
- MurE, UDP-N-acetylmuramyl tripeptide synthase (COG0769; EC 6.3.2.13): CNE_RS03825 (WP_013955828.1, 856 aa), CNE_RS03830 (WP_013955829.1, 877 aa), CNE_RS15710 (WP_013958078.1, 520 aa)
- MurF, UDP-N-acetylmuramyl pentapeptide synthase (COG0770; EC 6.3.2.10): CNE_RS15705 (WP_013958077.1, 466 aa)
- Rfe, UDP-N-acetylmuramyl pentapeptide phosphotransferase/UDP-N-acetylglucosamine-1-phosphate transferase (COG0472; EC 2.7.8.13): CNE_RS13795 (WP_041228065.1, 361 aa), CNE_RS15700 (WP_013958076.1, 389 aa)
- MurG, UDP-N-acetylglucosamine:LPS N-acetylglucosamine transferase (COG0707; EC 2.4.1.227): CNE_RS15685 (WP_013958073.1, 356 aa)
- MurI, Glutamate racemase (COG0796; EC 5.1.1.3): CNE_RS11750 (WP_041228010.1, 269 aa)
- DdlA, D-alanine-D-alanine ligase (COG1181; EC 6.3.2.4): CNE_RS03825 (WP_013955828.1, 856 aa), CNE_RS03830 (WP_013955829.1, 877 aa), CNE_RS15675 (WP_013958071.1, 327 aa)
- Alr, Alanine racemase (COG0787; EC 5.1.1.1): CNE_RS09920 (WP_013957005.1, 373 aa), CNE_RS30730 (WP_013958605.1, 372 aa)

Pathway or system: Mureine biosynthesis.
